Pathway: Sulfur metabolism - Flavobacterium sp. GSB-24
KEGG pathway flf00920
Organism: Flavobacterium sp. GSB-24 (Prokaryotes > Bacteria > Bacteroidota > Flavobacterium)
Genes are placed on KEGG's reference pathway by orthology. The organism may not use every step.
Only part of this genome's gene assignments is listed here.
Class: Metabolism > Energy metabolism

## Reactions
  Sulfate <=> Adenylyl sulfate. ATP + Sulfate <=> Diphosphate + Adenylyl sulfate (R00529, EC 2.7.7.4). Catalysed by sulfate adenylyltransferase subunit 1: cysN (FLGSB24_13530); sulfate adenylyltransferase subunit 2: cysD (FLGSB24_13520).
  3'-Phosphoadenylyl sulfate => Sulfite. Thioredoxin + 3'-Phosphoadenylyl sulfate <=> Thioredoxin disulfide + Sulfite + Adenosine 3',5'-bisphosphate (R02021, EC 1.8.4.8). Catalysed by phosphoadenosine phosphosulfate reductase: cysH (FLGSB24_13510).
  3'-Phosphoadenylyl sulfate => Adenylyl sulfate. 3'-Phosphoadenylyl sulfate + H2O <=> Adenylyl sulfate + Orthophosphate (R00508, EC 3.1.3.7). Catalysed by bifunctional oligoribonuclease and PAP phosphatase NrnA: fjo19 (FLGSB24_21930).
  O-Succinyl-L-homoserine + Hydrogen sulfide => Succinate + L-Homocysteine. O-Succinyl-L-homoserine + Hydrogen sulfide <=> L-Homocysteine + Succinate (R01288, EC 2.5.1.-). Catalysed by O-succinylhomoserine sulfhydrylase: metZ (FLGSB24_13460).
